RNA processing > pre-RNA splicing > U12-type-intron-specific minor spliceosome > U11 small nuclear ribonucleoprotein particle (snRNP) > protein factor (U11-59K)
Cucumis sativus, MapMan bin assignment (MapMan store resource 536)

Identifier: 16.1.2.1.3
Parent bin: RNA processing > pre-RNA splicing > U12-type-intron-specific minor spliceosome > U11 small nuclear ribonucleoprotein particle (snRNP)

Genes assigned to this bin (1):
- csav3_3g008530
